# Nicotinate and nicotinamide metabolism - Fibrobacter succinogenes
KEGG pathway fsu00760
Organism: Fibrobacter succinogenes (Prokaryotes > Bacteria > Fibrobacterota > Fibrobacter)
Genes are placed on KEGG's reference pathway by orthology. The organism may not use every step.
Class: Metabolism > Metabolism of cofactors and vitamins

[NAD biosynthesis, aspartate => quinolinate => NAD (module M00115, complete in this genome)]
Step 1: L-Aspartate => Iminoaspartate. L-Aspartate + Oxygen <=> Iminoaspartate + Hydrogen peroxide (R00481, EC 1.4.3.16). Catalysed by L-aspartate oxidase: Fisuc_2761.
Step 2: Iminoaspartate => Quinolinate. Quinolinate + 2 H2O + Orthophosphate <=> Iminoaspartate + Glycerone phosphate (R04292, EC 2.5.1.72). Catalysed by quinolinate synthase: Fisuc_2173.
Step 3: Quinolinate => Nicotinate D-ribonucleotide. Nicotinate D-ribonucleotide + Diphosphate + CO2 <=> Quinolinate + 5-Phospho-alpha-D-ribose 1-diphosphate (R03348, EC 2.4.2.19). Catalysed by nicotinate-nucleotide pyrophosphorylase (carboxylating): Fisuc_2255.
Step 4: Nicotinate D-ribonucleotide <=> Deamino-NAD+. ATP + Nicotinate D-ribonucleotide <=> Diphosphate + Deamino-NAD+ (R03005, EC 2.7.7.18). Catalysed by nicotinate-nucleotide adenylyltransferase: Fisuc_0045.
Step 5: Deamino-NAD+ => NAD+. ATP + Deamino-NAD+ + L-Glutamine + H2O <=> AMP + Diphosphate + NAD+ + L-Glutamate (R00257, EC 6.3.5.1). Catalysed by NAD+ synthase (glutamine-hydrolysing): Fisuc_1819, Fisuc_2753.

[Further reactions]
- Nicotinate D-ribonucleotide => Nicotinate D-ribonucleoside. Nicotinate D-ribonucleotide + H2O <=> Nicotinate D-ribonucleoside + Orthophosphate (R03346, EC 3.1.3.5). Catalysed by 5'/3'-nucleotidase: Fisuc_0364; 5'-nucleotidase / UDP-sugar diphosphatase: Fisuc_2853.
- Deamino-NAD+ => Nicotinate D-ribonucleotide. Deamino-NAD+ + H2O <=> AMP + Nicotinate D-ribonucleotide (R03004, EC 3.6.1.22). Catalysed by NAD+ diphosphatase: Fisuc_0505.
- NAD+ => Nicotinamide D-ribonucleotide. NAD+ + H2O <=> AMP + Nicotinamide D-ribonucleotide (R00103, EC 3.6.1.22). Catalysed by NAD+ diphosphatase: Fisuc_0505.
- Nicotinamide D-ribonucleotide <=> NAD+. ATP + Nicotinamide D-ribonucleotide <=> Diphosphate + NAD+ (R00137, EC 2.7.7.18). Catalysed by nicotinate-nucleotide adenylyltransferase: Fisuc_0045.
- NAD+ => NADP+. ATP + NAD+ <=> ADP + NADP+ (R00104, EC 2.7.1.23). Catalysed by NAD+ kinase: Fisuc_2561.
- NAD+ => Nicotinamide. NAD+ + Histone N6-acetyl-L-lysine + H2O <=> Nicotinamide + Histone-L-lysine + O-Acetyl-ADP-ribose + H+ (R10633, EC 2.3.1.286). Catalysed by NAD-dependent protein deacetylase/lipoamidase: Fisuc_0107.
- NAD+ => Nicotinamide. NAD+ + Protein N6-acetyl-L-lysine + H2O <=> Nicotinamide + Protein lysine + O-Acetyl-ADP-ribose + H+ (R10634, EC 2.3.1.286). Catalysed by NAD-dependent protein deacetylase/lipoamidase: Fisuc_0107.
- Nicotinamide D-ribonucleotide => Nicotinate D-ribonucleotide. Nicotinamide D-ribonucleotide + H2O <=> Nicotinate D-ribonucleotide + Ammonia (R02322, EC 3.5.1.42). Catalysed by nicotinamide-nucleotide amidase: Fisuc_2374.
- Nicotinamide D-ribonucleotide => Nicotinamide-beta-riboside. Nicotinamide D-ribonucleotide + H2O <=> Nicotinamide-beta-riboside + Orthophosphate (R02323, EC 3.1.3.5). Catalysed by 5'/3'-nucleotidase: Fisuc_0364; 5'-nucleotidase / UDP-sugar diphosphatase: Fisuc_2853.

[Modules complete in this genome]
- NAD biosynthesis, aspartate => quinolinate => NAD (M00115)
